Organism: Rattus norvegicus (translated from human by orthology)
Evidence: text mining, prediction, high-throughput screens or automatic expansion of pathway diagrams; not curated as such by hand

Text-mined or predicted regulation:
Transcription factors without a cited paper, each regulates transcription of [this gene product]: Fos, Foxa1, Foxp1, Gata2, Gata3, Hnf4a, Mitf, Tfap2c [PAZAR, DoRothEA confidence D]; Foxj2, Foxp2, Mnt, Mxi1, Six5 [ReMap, DoRothEA confidence D]

Target: Pomt2
Identifier: A0A9K3Y6U6